Molybdopterin biosynthesis in Allosphingosinicella humi

Class: Cofactor biosynthesis. Proteins placed by automatic annotation (unreviewed entries).

Member: molybdopterin synthase (EC 2.8.1.12). Genes: DF286_14870 (A0A2U2IZA0), DF286_01790 (A0A2U2J0D2)
  2 [molybdopterin-synthase sulfur-carrier protein]-C-terminal-Gly-aminoethanethioate + cyclic pyranopterin phosphate + H2O = molybdopterin + 2 [molybdopterin-synthase sulfur-carrier protein]-C-terminal Gly-Gly + 2 H(+) [RHEA:26333]
Member: molybdopterin molybdotransferase (EC 2.10.1.1). Genes: DF286_01775 (A0A2U2J077)
  adenylyl-molybdopterin + molybdate = Mo-molybdopterin + AMP + H(+) [RHEA:35047]
Member: GTP 3',8-cyclase (EC 4.1.99.22). Genes: moaA (DF286_01755, A0A2U2J071)
  GTP + AH2 + S-adenosyl-L-methionine = (8S)-3',8-cyclo-7,8-dihydroguanosine 5'-triphosphate + 5'-deoxyadenosine + L-methionine + A + H(+) [RHEA:49576]
Member: cyclic pyranopterin monophosphate synthase (EC 4.6.1.17). Genes: moaC (DF286_01780, A0A2U2J078)
  (8S)-3',8-cyclo-7,8-dihydroguanosine 5'-triphosphate = cyclic pyranopterin phosphate + diphosphate [RHEA:49580]
Other members. Genes: moaB (DF286_01785, A0A2U2J074)
